Shigellosis - Yersinia kristensenii
KEGG pathway yki05131
Organism: Yersinia kristensenii (Prokaryotes > Bacteria > Enterobacteria > Yersinia)
Projected from a reference pathway through KEGG orthologs, so not all of it need apply to this organism.
Class: Human Diseases > Infectious disease: bacterial

[Genes]
HRD70_17750: FliC/FljB family flagellin [K02406]
ssaG (HRD70_06045): type III secretion system needle protein SsaG [K03221]
HRD70_05360: type 1 fimbrial protein [K07345]
HRD70_18345: type 1 fimbrial protein [K07345]
